A KEGG organism pathway
Organism: Limnobacter thiooxidans (Prokaryotes > Bacteria > Betaproteobacteria > Limnobacter)
Derived from the reference map by orthology, which does not show that the pathway is active here.

## Reaction sequence 1 (genes listed for only part of it)
Step 1: Acetyl-CoA <=> Acetoacetyl-CoA. 2 Acetyl-CoA <=> CoA + Acetoacetyl-CoA (R00238, EC 2.3.1.9). Catalysed by acetyl-CoA C-acetyltransferase: RGQ30_03960, RGQ30_09130, RGQ30_17220, RGQ30_18490, RGQ30_18530.
Step 2: Acetoacetyl-CoA + Acetyl-CoA => (S)-3-Hydroxy-3-methylglutaryl-CoA. Reaction R01978. No gene is listed for this step.
Step 3: (S)-3-Hydroxy-3-methylglutaryl-CoA => Acetoacetate + Acetyl-CoA. (S)-3-Hydroxy-3-methylglutaryl-CoA <=> Acetyl-CoA + Acetoacetate (R01360, EC 4.1.3.4). Catalysed by hydroxymethylglutaryl-CoA lyase: RGQ30_01590.
Step 4: Acetoacetate <=> (R)-3-Hydroxybutanoate. (R)-3-Hydroxybutanoate + NAD+ <=> Acetoacetate + NADH + H+ (R01361, EC 1.1.1.30). Catalysed by 3-hydroxybutyrate dehydrogenase: bdhA (RGQ30_11090).
Step 5: From the product of step 3: Acetoacetate => Acetone. Reaction R01366. No gene is listed for this step.

## Further reactions
* Succinate semialdehyde => Succinate. Succinate semialdehyde + NAD+ + H2O <=> Succinate + NADH + H+ (R00713, EC 1.2.1.16). Catalysed by succinate-semialdehyde dehydrogenase / glutarate-semialdehyde dehydrogenase: RGQ30_07220.
* Succinate semialdehyde => Succinate. Succinate semialdehyde + NADP+ + H2O <=> Succinate + NADPH + H+ (R00714, EC 1.2.1.16, 1.2.1.79). Catalysed by succinate-semialdehyde dehydrogenase / glutarate-semialdehyde dehydrogenase: RGQ30_07220.
* Acetoacetate <=> Acetoacetyl-CoA. Succinyl-CoA + Acetoacetate <=> Succinate + Acetoacetyl-CoA (R00410, EC 2.8.3.5). Catalysed by 3-oxoacid CoA-transferase subunit A: RGQ30_12560; 3-oxoacid CoA-transferase subunit B: RGQ30_12570.
* Succinate <=> Fumarate. Quinone + Succinate <=> Hydroquinone + Fumarate (R02164, EC 1.3.5.1). Catalysed by succinate dehydrogenase flavoprotein subunit: sdhA (RGQ30_18720); succinate dehydrogenase iron-sulfur subunit: RGQ30_18710; succinate dehydrogenase cytochrome b subunit: sdhC (RGQ30_18740); succinate dehydrogenase membrane anchor subunit: sdhD (RGQ30_18730).
* (R)-Malate <=> Pyruvate. (R)-Malate + NAD+ <=> Pyruvate + CO2 + NADH + H+ (R00215, EC 1.1.1.83). Catalysed by tartrate dehydrogenase/decarboxylase / D-malate dehydrogenase: dmlA (RGQ30_01330).
* Pyruvate => (S)-2-Acetolactate. (S)-2-Acetolactate + CO2 <=> 2 Pyruvate (R00226, EC 2.2.1.6). Catalysed by acetolactate synthase I/II/III large subunit: RGQ30_02220, RGQ30_12270; acetolactate synthase I/III small subunit: ilvN (RGQ30_12280).
* Crotonoyl-CoA <=> (S)-3-Hydroxybutanoyl-CoA. (S)-3-Hydroxybutanoyl-CoA <=> Crotonoyl-CoA + H2O (R03026, EC 4.2.1.17). Catalysed by enoyl-CoA hydratase: RGQ30_04600, RGQ30_13930; 3-hydroxyacyl-CoA dehydrogenase / enoyl-CoA hydratase / 3-hydroxybutyryl-CoA epimerase: RGQ30_03970.
* (S)-3-Hydroxybutanoyl-CoA <=> Acetoacetyl-CoA. (S)-3-Hydroxybutanoyl-CoA + NAD+ <=> Acetoacetyl-CoA + NADH + H+ (R01975, EC 1.1.1.35). Catalysed by 3-hydroxyacyl-CoA dehydrogenase / enoyl-CoA hydratase / 3-hydroxybutyryl-CoA epimerase: RGQ30_03970; 3-hydroxyacyl-CoA dehydrogenase: RGQ30_27240.
* (S)-3-Hydroxybutanoyl-CoA <=> (R)-3-Hydroxybutanoyl-CoA (R03276, EC 5.1.2.3). Catalysed by 3-hydroxyacyl-CoA dehydrogenase / enoyl-CoA hydratase / 3-hydroxybutyryl-CoA epimerase: RGQ30_03970.
* (R)-3-Hydroxybutanoyl-CoA <=> Acetoacetyl-CoA. (R)-3-Hydroxybutanoyl-CoA + NADP+ <=> Acetoacetyl-CoA + NADPH + H+ (R01977, EC 1.1.1.36). Catalysed by acetoacetyl-CoA reductase: RGQ30_18520.
* (R)-3-Hydroxybutanoyl-CoA <=> Poly-beta-hydroxybutyrate. n (R)-3-Hydroxybutanoyl-CoA <=> Poly-beta-hydroxybutyrate + n CoA (R04254, EC 2.3.1.304). Catalysed by poly[(R)-3-hydroxyalkanoate] polymerase subunit PhaC: RGQ30_29180, phaC (RGQ30_18540), RGQ30_23290.
* Poly-beta-hydroxybutyrate <=> (R)-3-((R)-3-Hydroxybutanoyloxy)butanoate. Poly-beta-hydroxybutyrate + H2O <=> Poly[(R)-3-hydroxybutanoate]x + (R)-3-((R)-3-Hydroxybutanoyloxy)butanoate (R05118, EC 3.1.1.75). Catalysed by poly(3-hydroxybutyrate) depolymerase: phaZ (RGQ30_19440).

This pathway is Butanoate metabolism - Limnobacter thiooxidans.
KEGG pathway lto00650
Class: Metabolism > Carbohydrate metabolism
